AGORA2 Bacillus fordii DSM 16014: Transport, extracellular (part 2 of 2)
Organism: Bacillus fordii DSM 16014
178 reactions and 204 genes.

86. Glycyl-L-proline transport via ABC system
   ATP [cytosol] + Glycylproline [extracellular space] + H2O [cytosol] → ADP [cytosol] + Glycylproline [cytosol] + H+ [cytosol] + phosphate [cytosol]
   Genes: (g.29556.CDS.1199 or g.29556.CDS.2727 or g.29556.CDS.3265 or g.29556.CDS.2979 or g.29556.CDS.1227 or g.29556.CDS.1201) or (g.29556.CDS.3556 or g.29556.CDS.1143) or (g.29556.CDS.1128 or g.29556.CDS.1925 or g.29556.CDS.2744 or g.29556.CDS.1788 or g.29556.CDS.3723 or g.29556.CDS.3834) or (g.29556.CDS.1590 or g.29556.CDS.2867) or (g.29556.CDS.3753 or g.29556.CDS.1034 or g.29556.CDS.1407)

87. Glycyl-L-tyrosine transport via ABC system
   ATP [cytosol] + Glycyl-L-tyrosine [extracellular space] + H2O [cytosol] → ADP [cytosol] + Glycyl-L-tyrosine [cytosol] + H+ [cytosol] + phosphate [cytosol]
   Genes: (g.29556.CDS.1199 or g.29556.CDS.3265 or g.29556.CDS.2727 or g.29556.CDS.2979 or g.29556.CDS.1201 or g.29556.CDS.1227) or (g.29556.CDS.3556 or g.29556.CDS.1143) or (g.29556.CDS.3723 or g.29556.CDS.3834 or g.29556.CDS.2744 or g.29556.CDS.1788 or g.29556.CDS.1128 or g.29556.CDS.1925) or (g.29556.CDS.2867 or g.29556.CDS.1590) or (g.29556.CDS.3753 or g.29556.CDS.1034 or g.29556.CDS.1407)

88. glycine transport in via proton symport
   Glycine [extracellular space] + H+ [extracellular space] → Glycine [cytosol] + H+ [cytosol]
   Genes: 1121090.3.2858_7.peg

89. glycine reversible transport via sodium symport
   Glycine [extracellular space] + Sodium [extracellular space] ⇌ Glycine [cytosol] + Sodium [cytosol]
   Genes: g.29556.CDS.3038

90. guanine transport in via proton symport
   Guanine [extracellular space] + H+ [extracellular space] → Guanine [cytosol] + H+ [cytosol]

91. H2O Transport via Diffusion
   H2O [extracellular space] ⇌ H2O [cytosol]

92. Heme transport via ABC system, EC 3.6.3.41
   ATP [cytosol] + H2O [cytosol] + Protoheme [extracellular space] → ADP [cytosol] + H+ [cytosol] + Protoheme [cytosol] + phosphate [cytosol]

93. hexanesulfonate transport via ABC system
   ATP [cytosol] + H2O [cytosol] + hexanesulfonate [extracellular space] → ADP [cytosol] + H+ [cytosol] + hexanesulfonate [cytosol] + phosphate [cytosol]
   Genes: g.29556.CDS.2534 and unknown genes

94. Mercury (Hg+2) ABC transporter
   ATP [cytosol] + H2O [cytosol] + Hg2+ [cytosol] → ADP [cytosol] + H+ [cytosol] + Hg2+ [extracellular space] + phosphate [cytosol]
   Genes: g.29556.CDS.4267 or g.29556.CDS.4045 or g.29556.CDS.2840

95. L-histidine reversible transport via proton symport
   H+ [extracellular space] + L-histidine [extracellular space] ⇌ H+ [cytosol] + L-histidine [cytosol]

96. Hydroxymethylpyrimidine transport via proton symporter
   4-Amino-5-hydroxymethyl-2-methylpyrimidine [extracellular space] + H+ [extracellular space] → 4-Amino-5-hydroxymethyl-2-methylpyrimidine [cytosol] + H+ [cytosol]
   Genes: 1121090.3.1718.peg

97. Hypoxanthine Transport
   Hypoxanthine [extracellular space] ⇌ Hypoxanthine [cytosol]
   Genes: g.29556.CDS.4406 or g.29556.CDS.1630 or g.29556.CDS.2715 or g.29556.CDS.369

98. L-isoleucine transport via ABC system
   ATP [cytosol] + H2O [cytosol] + L-isoleucine [extracellular space] → ADP [cytosol] + H+ [cytosol] + L-isoleucine [cytosol] + phosphate [cytosol]
   Genes: 1121090.3.2033_24.peg or 1121090.3.2034_25.peg or 1121090.3.2035_26.peg or 1121090.3.2036_23.peg or 1121090.3.2037_22.peg or 1121090.3.2189_24.peg or 1121090.3.2190_25.peg or 1121090.3.2191_26.peg or 1121090.3.2192_23.peg or 1121090.3.2193_22.peg or 1121090.3.2411_24.peg or 1121090.3.2412_25.peg or 1121090.3.2413_26.peg or 1121090.3.2414_23.peg or 1121090.3.2415_22.peg

99. L-isoleucine reversible transport via proton symport
   H+ [extracellular space] + L-isoleucine [extracellular space] ⇌ H+ [cytosol] + L-isoleucine [cytosol]
   Genes: g.29556.CDS.3570

100. Transport of L-Isoleucine  via Sodium Symport
   L-isoleucine [extracellular space] + Sodium [extracellular space] → L-isoleucine [cytosol] + Sodium [cytosol]
   Genes: 1121090.3.3072_27.peg

101. Indole transport via proton symport, reversible
   H+ [extracellular space] + Indole [extracellular space] ⇌ H+ [cytosol] + Indole [cytosol]

102. isethionate transport via ABC system
   ATP [cytosol] + H2O [cytosol] + Isethionic acid [extracellular space] → ADP [cytosol] + H+ [cytosol] + Isethionic acid [cytosol] + phosphate [cytosol]
   Genes: g.29556.CDS.2534 and unknown genes

103. L-cysteate transport via ABC system
   L-cysteate(1-) [extracellular space] + ATP [cytosol] + H2O [cytosol] → L-cysteate(1-) [cytosol] + ADP [cytosol] + H+ [cytosol] + phosphate [cytosol]
   Genes: g.29556.CDS.2534 and unknown genes

104. L-leucine transport via ABC system
   ATP [cytosol] + H2O [cytosol] + L-leucine [extracellular space] → ADP [cytosol] + H+ [cytosol] + L-leucine [cytosol] + phosphate [cytosol]
   Genes: 1121090.3.2033_24.peg or 1121090.3.2034_25.peg or 1121090.3.2035_26.peg or 1121090.3.2036_23.peg or 1121090.3.2037_22.peg or 1121090.3.2189_24.peg or 1121090.3.2190_25.peg or 1121090.3.2191_26.peg or 1121090.3.2192_23.peg or 1121090.3.2193_22.peg or 1121090.3.2411_24.peg or 1121090.3.2412_25.peg or 1121090.3.2413_26.peg or 1121090.3.2414_23.peg or 1121090.3.2415_22.peg

105. L-leucine reversible transport via proton symport
   H+ [extracellular space] + L-leucine [extracellular space] ⇌ H+ [cytosol] + L-leucine [cytosol]
   Genes: g.29556.CDS.3570

106. Transport of L-Leucine via Sodium Symport
   L-leucine [extracellular space] + Sodium [extracellular space] → L-leucine [cytosol] + Sodium [cytosol]
   Genes: 1121090.3.3072_27.peg

107. L-kynurenine transport in via proton symport reversible
   L-kynurenine [extracellular space] + H+ [extracellular space] ⇌ L-kynurenine [cytosol] + H+ [cytosol]

108. L-lysine transport out via proton antiport (cytoplasm to extracellular)
   H+ [extracellular space] + L-lysine [cytosol] → H+ [cytosol] + L-lysine [extracellular space]
   Genes: g.29556.CDS.3519 or g.29556.CDS.1983 or g.29556.CDS.1859

109. L-lyxose transport via ABC system
   ATP [cytosol] + H2O [cytosol] + L-Lyxose [extracellular space] → ADP [cytosol] + H+ [cytosol] + L-Lyxose [cytosol] + phosphate [cytosol]

110. L-Lactate Reversible Transport via Proton Symport
   H+ [extracellular space] + L-lactate [extracellular space] ⇌ H+ [cytosol] + L-lactate [cytosol]
   Genes: g.29556.CDS.4542

111. Transport of malonate [extraorganism-cytosol](secondary symport)
   Malonate [extracellular space] + Sodium [extracellular space] ⇌ Malonate [cytosol] + Sodium [cytosol]
   Genes: g.29556.CDS.2000 and g.29556.CDS.2113

112. maltose transport via ABC system, EC 3.6.3.19
   ATP [cytosol] + H2O [cytosol] + Maltose [extracellular space] → ADP [cytosol] + H+ [cytosol] + Maltose [cytosol] + phosphate [cytosol]
   Genes: g.29556.CDS.3079

113. maltose transport via PEP:Pyr PTS
   Maltose [extracellular space] + Phosphoenolpyruvate [cytosol] → Maltose 6-phosphate [cytosol] + Pyruvate [cytosol]
   Genes: unknown gene and g.29556.CDS.3125 and unknown gene and g.29556.CDS.3502

114. D-mannose transport via PEP:Pyr PTS
   D-Mannose [extracellular space] + Phosphoenolpyruvate [cytosol] → D-Mannose 6-phosphate [cytosol] + Pyruvate [cytosol]
   Genes: unknown gene and g.29556.CDS.3125 and unknown gene and g.29556.CDS.3502 and unknown gene

115. L-methionyl-L-alanine transport via ABC system
   ATP [cytosol] + H2O [cytosol] + L-methionyl-L-alanine [extracellular space] → ADP [cytosol] + H+ [cytosol] + L-methionyl-L-alanine [cytosol] + phosphate [cytosol]
   Genes: (g.29556.CDS.1201 or g.29556.CDS.1227 or g.29556.CDS.2979 or g.29556.CDS.3265 or g.29556.CDS.2727 or g.29556.CDS.1199) or (g.29556.CDS.3556 or g.29556.CDS.1143) or (g.29556.CDS.3834 or g.29556.CDS.3723 or g.29556.CDS.2744 or g.29556.CDS.1788 or g.29556.CDS.1925 or g.29556.CDS.1128) or (g.29556.CDS.1590 or g.29556.CDS.2867) or (g.29556.CDS.1034 or g.29556.CDS.3753 or g.29556.CDS.1407)

116. D-methionine transport via ABC system
   ATP [cytosol] + H2O [cytosol] + D-Methionine [extracellular space] → ADP [cytosol] + H+ [cytosol] + D-Methionine [cytosol] + phosphate [cytosol]
   Genes: unknown gene and (g.29556.CDS.3795 or g.29556.CDS.1805) and (g.29556.CDS.1595 or g.29556.CDS.1210 or g.29556.CDS.3919)

117. L-methionine S-oxide transport via ABC system
   ATP [cytosol] + H2O [cytosol] + L-Methionine Sulfoxide [extracellular space] → ADP [cytosol] + H+ [cytosol] + L-Methionine Sulfoxide [cytosol] + phosphate [cytosol]
   Genes: (g.29556.CDS.3919 or g.29556.CDS.1210 or g.29556.CDS.1595) and (g.29556.CDS.3795 or g.29556.CDS.1805) and unknown gene

118. L-methionine R-oxide transport via ABC system
   ATP [cytosol] + H2O [cytosol] + L-methionine-R-sulfoxide [extracellular space] → ADP [cytosol] + H+ [cytosol] + L-methionine-R-sulfoxide [cytosol] + phosphate [cytosol]
   Genes: (g.29556.CDS.1595 or g.29556.CDS.1210 or g.29556.CDS.3919) and (g.29556.CDS.1805 or g.29556.CDS.3795) and unknown gene

119. L-methionine transport via ABC system
   ATP [cytosol] + H2O [cytosol] + L-methionine [extracellular space] → ADP [cytosol] + H+ [cytosol] + L-methionine [cytosol] + phosphate [cytosol]
   Genes: 1121090.3.1611_25.peg or 1121090.3.1612_24.peg or 1121090.3.1613_23.peg or 1121090.3.1614_25.peg or 1121090.3.3342_25.peg or 1121090.3.3343_23.peg or 1121090.3.3344_24.peg or 1121090.3.4687_23.peg

120. Menaquinone Secretion/ Uptake (Menaquinone 8)
   Menaquinone 8 [cytosol] ⇌ Menaquinone 8 [extracellular space]

121. mannitol transport via PEP:Pyr PTS
   D-Mannitol [extracellular space] + Phosphoenolpyruvate [cytosol] → D-Mannitol 1-phosphate [cytosol] + Pyruvate [cytosol]
   Genes: g.29556.CDS.3502 and unknown gene and g.29556.CDS.3125 and unknown genes

122. manganese transport via ABC system, EC 3.6.3.35
   ATP [cytosol] + H2O [cytosol] + Mn2+ [extracellular space] → ADP [cytosol] + H+ [cytosol] + Mn2+ [cytosol] + phosphate [cytosol]
   Genes: g.29556.CDS.627 and g.29556.CDS.918 and g.29556.CDS.817 and unknown gene

123. manganese transport in via proton symport
   H+ [extracellular space] + Mn2+ [extracellular space] → H+ [cytosol] + Mn2+ [cytosol]
   Genes: g.29556.CDS.3520

124. molybdate transport via ABC system, EC 3.6.3.29
   ATP [cytosol] + H2O [cytosol] + Molybdate [extracellular space] → ADP [cytosol] + H+ [cytosol] + Molybdate [cytosol] + phosphate [cytosol]
   Genes: g.29556.CDS.853

125. MOPS transport via ABC system
   ATP [cytosol] + H2O [cytosol] + 3-(n-Morpholino)Propanesulfonic Acid [extracellular space] → ADP [cytosol] + H+ [cytosol] + 3-(n-Morpholino)Propanesulfonic Acid [cytosol] + phosphate [cytosol]
   Genes: g.29556.CDS.2534 and unknown genes

126. methanesulfonate transport via ABC system (periplasm)
   ATP [cytosol] + H2O [cytosol] + methanesulfonate [extracellular space] → ADP [cytosol] + H+ [cytosol] + methanesulfonate [cytosol] + phosphate [cytosol]
   Genes: g.29556.CDS.2534 and unknown genes

127. Sodium Proton Antiporter (H:Na Is 1:1)
   H+ [extracellular space] + Sodium [cytosol] ⇌ H+ [cytosol] + Sodium [extracellular space]
   Genes: (unknown gene and g.29556.CDS.1195 and unknown genes or (g.29556.CDS.4061 or g.29556.CDS.1824 or g.29556.CDS.1860 or g.29556.CDS.4342) or ((g.29556.CDS.742 or g.29556.CDS.1433 or g.29556.CDS.1606 or g.29556.CDS.1451 or g.29556.CDS.4397) and (g.29556.CDS.4061 or g.29556.CDS.1824 or g.29556.CDS.1860 or g.29556.CDS.4342))

128. Transport of Ammonium ion, EC 3.2.1.18
   Ammonium [extracellular space] ⇌ Ammonium [cytosol]

129. O2 Transport (Diffusion)
   O2 [extracellular space] ⇌ O2 [cytosol]

130. Oxalate secretion by diffusion
   oxalate(2-) [cytosol] → oxalate(2-) [extracellular space]

131. phenylacetate transport in via proton symporter
   H+ [extracellular space] + phenylacetate [extracellular space] ⇌ H+ [cytosol] + phenylacetate [cytosol]

132. Lead (Pb+2) ABC transporter
   ATP [cytosol] + H2O [cytosol] + Lead [cytosol] → ADP [cytosol] + H+ [cytosol] + Lead [extracellular space] + phosphate [cytosol]
   Genes: g.29556.CDS.2840 or g.29556.CDS.4045 or g.29556.CDS.4267

133. L-phenylalanine transport via proton symport
   H+ [extracellular space] + L-phenylalanine [extracellular space] → H+ [cytosol] + L-phenylalanine [cytosol]
   Genes: unknown gene and g.29556.CDS.3634

134. Transport of L-Phenylalanine  via Diffusion
   L-phenylalanine [extracellular space] ⇌ L-phenylalanine [cytosol]
   Genes: 1121090.3.3150_27.peg

135. pimelate transport via diffusion, reversible
   Pimelate [extracellular space] ⇌ Pimelate [cytosol]

136. phosphate transport via ABC system, EC 3.6.3.27
   ATP [cytosol] + H2O [cytosol] + phosphate [extracellular space] → ADP [cytosol] + H+ [cytosol] + 2 phosphate [cytosol]
   Genes: g.29556.CDS.2232 and g.29556.CDS.2770 and g.29556.CDS.2628 and g.29556.CDS.2696

137. PIt6b irreversible
   H+ [extracellular space] + phosphate [extracellular space] → H+ [cytosol] + phosphate [cytosol]
   Genes: g.29556.CDS.4692

138. PIt7ir
   3 Sodium [extracellular space] + phosphate [extracellular space] → 3 Sodium [cytosol] + phosphate [cytosol]
   Genes: g.29556.CDS.1071 or g.29556.CDS.3895

139. Pantothenate sodium symporter
   Sodium [extracellular space] + (R)-Pantothenate [extracellular space] → Sodium [cytosol] + (R)-Pantothenate [cytosol]
   Genes: 1121090.3.1166_1.peg or 1121090.3.2683.peg

140. Diphosphate export via proton symport
   H+ [cytosol] + Diphosphate [cytosol] → H+ [extracellular space] + Diphosphate [extracellular space]
   Genes: g.29556.CDS.4692

141. L-proline transport via ABC system
   ATP [cytosol] + H2O [cytosol] + L-proline [extracellular space] → ADP [cytosol] + H+ [cytosol] + phosphate [cytosol] + L-proline [cytosol]
   Genes: g.29556.CDS.2876 or g.29556.CDS.2648

142. Na+/Proline-L Symporter
   Sodium [extracellular space] + L-proline [extracellular space] → Sodium [cytosol] + L-proline [cytosol]
   Genes: (g.29556.CDS.1504 or g.29556.CDS.35 or g.29556.CDS.884) or g.29556.CDS.2121

143. Putrescine-ABC transport, EC 3.6.3.31
   ATP [cytosol] + H2O [cytosol] + Putrescine [extracellular space] → ADP [cytosol] + H+ [cytosol] + phosphate [cytosol] + Putrescine [cytosol]
   Genes: (g.29556.CDS.95 or g.29556.CDS.1438 or g.29556.CDS.2207) and unknown genes and (g.29556.CDS.1269 or g.29556.CDS.2368 or g.29556.CDS.439) and (g.29556.CDS.1215 or g.29556.CDS.976) and (g.29556.CDS.1086 or g.29556.CDS.1274 or g.29556.CDS.2834 or g.29556.CDS.1823 or g.29556.CDS.221 or g.29556.CDS.1956 or g.29556.CDS.1634)

144. Pyridoxamine transport via ECF transporter
   ATP [cytosol] + H2O [cytosol] + Pyridoxamine [extracellular space] → ADP [cytosol] + H+ [cytosol] + phosphate [cytosol] + Pyridoxamine [cytosol]

145. Pyridoxine transport via ECF transporter
   ATP [cytosol] + H2O [cytosol] + Pyridoxine [extracellular space] → ADP [cytosol] + H+ [cytosol] + phosphate [cytosol] + Pyridoxine [cytosol]
   Genes: 1121090.3.1465_18.peg

146. Pyridoxal transport via ECF transporter
   ATP [cytosol] + H2O [cytosol] + Pyridoxal [extracellular space] → ADP [cytosol] + H+ [cytosol] + phosphate [cytosol] + Pyridoxal [cytosol]

147. raffinose transport via ABC system (import)
   ATP [cytosol] + H2O [cytosol] + Raffinose [extracellular space] → ADP [cytosol] + H+ [cytosol] + phosphate [cytosol] + Raffinose [cytosol]

148. riboflavin transport in via proton symport reversible
   H+ [extracellular space] + Riboflavin [extracellular space] ⇌ H+ [cytosol] + Riboflavin [cytosol]
   Genes: g.29556.CDS.228

149. Riboflavin Transport (ATP Dependent)
   ATP [cytosol] + H2O [cytosol] + Riboflavin [extracellular space] → ADP [cytosol] + H+ [cytosol] + phosphate [cytosol] + Riboflavin [cytosol]
   Genes: 1121090.3.395.peg

150. salicin transport via PEP:Pyr PTS
   Phosphoenolpyruvate [cytosol] + Salicin [extracellular space] → Pyruvate [cytosol] + Salicin 6-phosphate [cytosol]
   Genes: unknown genes and g.29556.CDS.3502 and g.29556.CDS.3125 and unknown gene

151. D sorbitol transport via PEPPyr PTS
   Phosphoenolpyruvate [cytosol] + D-glucitol [extracellular space] → Pyruvate [cytosol] + D-Sorbitol 6-phosphate [cytosol]
   Genes: unknown genes and g.29556.CDS.3125 and unknown gene and g.29556.CDS.3502

152. L-serine reversible transport via proton symport
   H+ [extracellular space] + L-serine [extracellular space] ⇌ H+ [cytosol] + L-serine [cytosol]
   Genes: g.29556.CDS.2214

153. Siroheme transport via ABC system
   ATP [cytosol] + H2O [cytosol] + Siroheme [extracellular space] → ADP [cytosol] + H+ [cytosol] + phosphate [cytosol] + Siroheme [cytosol]

154. sulfate transport in via proton symport
   H+ [extracellular space] + sulfate [extracellular space] ⇌ H+ [cytosol] + sulfate [cytosol]
   Genes: g.29556.CDS.3063 or g.29556.CDS.1292

155. spermidine transport via ABC system, EC 3.6.3.31
   ATP [cytosol] + H2O [cytosol] + Spermidine [extracellular space] → ADP [cytosol] + H+ [cytosol] + phosphate [cytosol] + Spermidine [cytosol]
   Genes: (g.29556.CDS.1956 or g.29556.CDS.1634 or g.29556.CDS.221 or g.29556.CDS.2834 or g.29556.CDS.1823 or g.29556.CDS.1086 or g.29556.CDS.1274) and (g.29556.CDS.1215 or g.29556.CDS.976) and (g.29556.CDS.1269 or g.29556.CDS.439 or g.29556.CDS.2368) and unknown genes and (g.29556.CDS.2207 or g.29556.CDS.95 or g.29556.CDS.1438)

156. succinate transport via proton symport
   H+ [extracellular space] + Succinate [extracellular space] ⇌ H+ [cytosol] + Succinate [cytosol]

157. sucrose transport via PEP:Pyr PTS, EC 2.7.1.69
   Phosphoenolpyruvate [cytosol] + Sucrose [extracellular space] → Pyruvate [cytosol] + Sucrose 6-phosphate [cytosol]
   Genes: g.29556.CDS.3125 and unknown genes and g.29556.CDS.3502

158. sulfoacetate transport via ABC system
   ATP [cytosol] + H2O [cytosol] + sulfoacetate [extracellular space] → ADP [cytosol] + H+ [cytosol] + phosphate [cytosol] + sulfoacetate [cytosol]
   Genes: g.29556.CDS.2534 and unknown genes

159. taurine transport via ABC system, EC 3.6.3.36
   ATP [cytosol] + H2O [cytosol] + Taurine [extracellular space] → ADP [cytosol] + H+ [cytosol] + phosphate [cytosol] + Taurine [cytosol]
   Genes: (g.29556.CDS.2534 and unknown genes or g.29556.CDS.2643

160. thiamine transport via ABC system
   ATP [cytosol] + H2O [cytosol] + Thiamin [extracellular space] → ADP [cytosol] + H+ [cytosol] + phosphate [cytosol] + Thiamin [cytosol]
   Genes: 1121090.3.1986_23.peg or 1121090.3.1987_24.peg or 1121090.3.1988_25.peg or 1121090.3.2078_25.peg or 1121090.3.2079_24.peg or 1121090.3.2802_25.peg or 1121090.3.3076_25.peg or 1121090.3.3077_24.peg or 1121090.3.3079_23.peg

161. Thiamine Transport in via Proton Antiport
   H+ [cytosol] + Thiamin [extracellular space] ⇌ H+ [extracellular space] + Thiamin [cytosol]
   Genes: g.29556.CDS.2705 or g.29556.CDS.1356

162. trehalose transport via PEP:Pyr PTS, EC 2.7.1.69
   Phosphoenolpyruvate [cytosol] + Trehalose [extracellular space] → Pyruvate [cytosol] + alpha,alpha-Trehalose 6-phosphate [cytosol]
   Genes: g.29556.CDS.3125 and unknown genes and g.29556.CDS.3502

163. L-tryptophan reversible transport via proton symport
   H+ [extracellular space] + L-tryptophan [extracellular space] ⇌ H+ [cytosol] + L-tryptophan [cytosol]
   Genes: 1121090.3.4624_18.peg

164. uracil transport in via proton symport
   H+ [extracellular space] + uracil [extracellular space] → H+ [cytosol] + uracil [cytosol]
   Genes: (g.29556.CDS.2705 or g.29556.CDS.1356) or g.29556.CDS.1479

165. Urea Transport via Facilitate Diffusion
   Urea [extracellular space] ⇌ Urea [cytosol]
   Genes: g.29556.CDS.4235

166. L-valine transport via ABC system
   ATP [cytosol] + H2O [cytosol] + L-valine [extracellular space] → ADP [cytosol] + H+ [cytosol] + phosphate [cytosol] + L-valine [cytosol]
   Genes: 1121090.3.2033_24.peg or 1121090.3.2034_25.peg or 1121090.3.2035_26.peg or 1121090.3.2036_23.peg or 1121090.3.2037_22.peg or 1121090.3.2189_24.peg or 1121090.3.2190_25.peg or 1121090.3.2191_26.peg or 1121090.3.2192_23.peg or 1121090.3.2193_22.peg or 1121090.3.2411_24.peg or 1121090.3.2412_25.peg or 1121090.3.2413_26.peg or 1121090.3.2414_23.peg or 1121090.3.2415_22.peg

167. L-valine reversible transport via proton symport
   H+ [extracellular space] + L-valine [extracellular space] ⇌ H+ [cytosol] + L-valine [cytosol]
   Genes: g.29556.CDS.3570

168. L-Valine Transport in via Sodium Symport
   Sodium [extracellular space] + L-valine [extracellular space] → Sodium [cytosol] + L-valine [cytosol]
   Genes: 1121090.3.3072_27.peg

169. xanthine transport in via proton symport
   H+ [extracellular space] + Xanthine [extracellular space] → H+ [cytosol] + Xanthine [cytosol]
   Genes: 1121090.3.2612.peg or 1121090.3.3229.peg or 1121090.3.3653.peg

170. D-xylose transport via ABC system
   ATP [cytosol] + H2O [cytosol] + aldehydo-D-xylose [extracellular space] → ADP [cytosol] + H+ [cytosol] + phosphate [cytosol] + aldehydo-D-xylose [cytosol]

171. Major Facilitator (Mfs) Tcdb:2.A.18.6.3
   L-glutamate [extracellular space] + Sodium [extracellular space] → L-glutamate [cytosol] + Sodium [cytosol]
   Genes: (g.29556.CDS.896 or g.29556.CDS.1710 or g.29556.CDS.59 or g.29556.CDS.3292 or g.29556.CDS.1355) or g.29556.CDS.3467

172. Major Facilitator(MFS) TCDB:2.A.1.14.6
   Chloride [extracellular space] ⇌ Chloride [cytosol]

173. Copper transport via ABC system, EC 3.6.3.4
   ATP [cytosol] + Cu2+ [extracellular space] + H2O [cytosol] → ADP [cytosol] + Cu2+ [cytosol] + H+ [cytosol] + phosphate [cytosol]
   Genes: g.29556.CDS.2840 or g.29556.CDS.4045 or g.29556.CDS.4267

174. Copper export via ATPase, EC 3.6.3, 3.6.3.4
   ATP [cytosol] + Cu2+ [cytosol] + H2O [cytosol] → ADP [cytosol] + Cu2+ [extracellular space] + H+ [cytosol] + phosphate [cytosol]
   Genes: g.29556.CDS.4045 or g.29556.CDS.2840 or g.29556.CDS.4267

175. magnesium transport via ABC system, EC 3.6.3.2
   ATP [cytosol] + H2O [cytosol] + magnesium [extracellular space] → ADP [cytosol] + H+ [cytosol] + magnesium [cytosol] + phosphate [cytosol]

176. magnesium transport in/out via permease (no H+)
   magnesium [cytosol] ⇌ magnesium [extracellular space]
   Genes: g.29556.CDS.4030 or g.29556.CDS.4422

177. D-ribose transport out via ABC system
   ATP [cytosol] + H2O [cytosol] + D-ribose [cytosol] → ADP [cytosol] + H+ [cytosol] + phosphate [cytosol] + D-ribose [extracellular space]
   Genes: g.29556.CDS.2958 and unknown gene and g.29556.CDS.2853 and unknown gene

178. D-ribose transport via ABC system, EC 3.6.3.17
   ATP [cytosol] + H2O [cytosol] + D-ribose [extracellular space] → ADP [cytosol] + H+ [cytosol] + phosphate [cytosol] + D-ribose [cytosol]
   Genes: g.29556.CDS.2958 and unknown genes and g.29556.CDS.2853